EMBL GEMs Lactobacillus herbarum TCF032 E4: Transport, Inner Membrane
Organism: Lactobacillus herbarum TCF032 E4
89 reactions and 31 genes.
The model file names no subsystems; reactions are grouped by the subsystem or pathway that their identifiers have in BiGG, VMH, KEGG or MetaCyc, so a group may be only a fragment of its pathway.

1. 1,2 diacylglycerol transport via flipping (periplasm to cytoplasm, n-C12:0)
   1,2-Diacyl-sn-glycerol (didodecanoyl, n-C12:0) [periplasm] => 1,2-Diacyl-sn-glycerol (didodecanoyl, n-C12:0) [cytosol]

2. 1,2 diacylglycerol transport via flipping (periplasm to cytoplasm, n-C14:0)
   1,2-Diacyl-sn-glycerol (ditetradecanoyl, n-C14:0) [periplasm] => 1,2-Diacyl-sn-glycerol (ditetradecanoyl, n-C14:0) [cytosol]

3. 1,2 diacylglycerol transport via flipping (periplasm to cytoplasm, n-C14:1)
   1,2-Diacyl-sn-glycerol (ditetradec-7-enoyl, n-C14:1) [periplasm] => 1,2-Diacyl-sn-glycerol (ditetradec-7-enoyl, n-C14:1) [cytosol]

4. 1,2 diacylglycerol transport via flipping (periplasm to cytoplasm, n-C16:0)
   1,2-Diacyl-sn-glycerol (dihexadecanoyl, n-C16:0) [periplasm] => 1,2-Diacyl-sn-glycerol (dihexadecanoyl, n-C16:0) [cytosol]

5. 1,2 diacylglycerol transport via flipping (periplasm to cytoplasm, n-C16:1)
   1,2-Diacyl-sn-glycerol (dihexadec-9-enoyl, n-C16:1) [periplasm] => 1,2-Diacyl-sn-glycerol (dihexadec-9-enoyl, n-C16:1) [cytosol]

6. 1,2 diacylglycerol transport via flipping (periplasm to cytoplasm, n-C18:0)
   1,2-Diacyl-sn-glycerol (dioctadecanoyl, n-C18:0) [periplasm] => 1,2-Diacyl-sn-glycerol (dioctadecanoyl, n-C18:0) [cytosol]

7. 1,2 diacylglycerol transport via flipping (periplasm to cytoplasm, n-C18:1)
   1,2-Diacyl-sn-glycerol (dioctadec-11-enoyl, n-C18:1) [periplasm] => 1,2-Diacyl-sn-glycerol (dioctadec-11-enoyl, n-C18:1) [cytosol]

8. 2-Acyl-sn-glycero-3-phosphoethanolamine (n-C12:0) transporter via facilitated diffusion (periplasm)
   2-Acyl-sn-glycero-3-phosphoethanolamine (n-C12:0) [periplasm] => 2-Acyl-sn-glycero-3-phosphoethanolamine (n-C12:0) [cytosol]

9. 2-Acyl-sn-glycero-3-phosphoethanolamine (n-C14:0) transporter via facilitated diffusion (periplasm)
   2-Acyl-sn-glycero-3-phosphoethanolamine (n-C14:0) [periplasm] => 2-Acyl-sn-glycero-3-phosphoethanolamine (n-C14:0) [cytosol]

10. 2-Acyl-sn-glycero-3-phosphoethanolamine (n-C14:1) transporter via facilitated diffusion (periplasm)
   2-Acyl-sn-glycero-3-phosphoethanolamine (n-C14:1) [periplasm] => 2-Acyl-sn-glycero-3-phosphoethanolamine (n-C14:1) [cytosol]

11. 2-Acyl-sn-glycero-3-phosphoethanolamine (n-C16:0) transporter via facilitated diffusion (periplasm)
   2-Acyl-sn-glycero-3-phosphoethanolamine (n-C16:0) [periplasm] => 2-Acyl-sn-glycero-3-phosphoethanolamine (n-C16:0) [cytosol]

12. 2-Acyl-sn-glycero-3-phosphoethanolamine (n-C16:1) transporter via facilitated diffusion (periplasm)
   2-Acyl-sn-glycero-3-phosphoethanolamine (n-C16:1) [periplasm] => 2-Acyl-sn-glycero-3-phosphoethanolamine (n-C16:1) [cytosol]

13. 2-Acyl-sn-glycero-3-phosphoethanolamine (n-C18:0) transporter via facilitated diffusion (periplasm)
   2-Acyl-sn-glycero-3-phosphoethanolamine (n-C18:0) [periplasm] => 2-Acyl-sn-glycero-3-phosphoethanolamine (n-C18:0) [cytosol]

14. 2-Acyl-sn-glycero-3-phosphoethanolamine (n-C18:1) transporter via facilitated diffusion (periplasm)
   2-Acyl-sn-glycero-3-phosphoethanolamine (n-C18:1) [periplasm] => 2-Acyl-sn-glycero-3-phosphoethanolamine (n-C18:1) [cytosol]

15. 2-Acyl-sn-glycero-3-phosphoglycerol (n-C14:1) transporter via facilitated diffusion (periplasm)
   2-Acyl-sn-glycero-3-phosphoglycerol (n-C14:1) [periplasm] => 2-Acyl-sn-glycero-3-phosphoglycerol (n-C14:1) [cytosol]

16. 2-Acyl-sn-glycero-3-phosphoglycerol (n-C16:0) transporter via facilitated diffusion (periplasm)
   2-Acyl-sn-glycero-3-phosphoglycerol (n-C16:0) [periplasm] => 2-Acyl-sn-glycero-3-phosphoglycerol (n-C16:0) [cytosol]

17. 2-Acyl-sn-glycero-3-phosphoglycerol (n-C18:1) transporter via facilitated diffusion (periplasm)
   2-Acyl-sn-glycero-3-phosphoglycerol (n-C18:1) [periplasm] => 2-Acyl-sn-glycero-3-phosphoglycerol (n-C18:1) [cytosol]

18. 2DHGLCNkt tpp
   H+ [periplasm] + 2-Dehydro-D-gluconate [periplasm] => H+ [cytosol] + 2-Dehydro-D-gluconate [cytosol]

19. 3,4DHBZ1t LPAREN pp RPAREN
   H+ [periplasm] + 3,4-Dihydroxybenzoate [periplasm] <=> H+ [cytosol] + 3,4-Dihydroxybenzoate [cytosol]
   Genes: WP_048000235.1

20. 3OXOADPt LPAREN pp RPAREN
   H+ [periplasm] + 3-Oxoadipate [periplasm] <=> H+ [cytosol] + 3-Oxoadipate [cytosol]

21. 4 hydroxyphenylacetate transport in via proton symport periplasm
   H+ [periplasm] + 4-Hydroxyphenylacetate [periplasm] => H+ [cytosol] + 4-Hydroxyphenylacetate [cytosol]
   Genes: WP_047998894.1

22. N-acetylmuramate transport via PEP:Pyr PTS (periplasm)
   Phosphoenolpyruvate [cytosol] + N-Acetylmuramate [periplasm] => N-acetylmuramate 6-phosphate [cytosol] + Pyruvate [cytosol]

23. L-alanine transport in via proton symport (periplasm)
   L-Alanine [periplasm] + H+ [periplasm] => L-Alanine [cytosol] + H+ [cytosol]
   Genes: WP_047998692.1

24. L-arabinose transport via proton antiport (periplasm)
   L-Arabinose [cytosol] + H+ [periplasm] => H+ [cytosol] + L-Arabinose [periplasm]
   Genes: WP_048000699.1

25. Beta-alanine transport in via proton symport (periplasm)
   Beta-Alanine [periplasm] + H+ [periplasm] => Beta-Alanine [cytosol] + H+ [cytosol]
   Genes: WP_047998692.1

26. Benzyl alcohol transport in via proton symport (periplasm)
   H+ [periplasm] + Benzyl alcohol [periplasm] => H+ [cytosol] + Benzyl alcohol [cytosol]

27. Calcium transport via ABC system (periplasm), EC 3.6.3.8
   ATP [cytosol] + H2O [cytosol] + Calcium [periplasm] => ADP [cytosol] + Calcium [cytosol] + H+ [cytosol] + Phosphate [cytosol]
   Genes: WP_047998695.1 or WP_047999248.1

28. Cellobiose transport via PEPPyr PTS
   Phosphoenolpyruvate [cytosol] + Cellobiose [extracellular space] => Pyruvate [cytosol] + 6pgg c [cytosol]
   Genes: (WP_021732342.1 and WP_047998808.1 and WP_047999332.1) or (WP_021732342.1 and WP_047998808.1 and WP_047999332.1 and WP_048000415.1 and WP_048000559.1)

29. CITt kt
   Citrate [periplasm] + H+ [periplasm] => Citrate [cytosol] + H+ [cytosol]
   Genes: WP_047999885.1

30. L-carnitine outward transport (H+ antiport)
   L-Carnitine [periplasm] + H+ [periplasm] <=> L-Carnitine [cytosol] + H+ [cytosol]

31. Carnitine/butyrobetaine antiporter (periplasm)
   Gamma-butyrobetaine [cytosol] + L-Carnitine [periplasm] => L-Carnitine [cytosol] + Gamma-butyrobetaine [periplasm]

32. D-alanine transport in via proton symport (periplasm)
   D-Alanine [periplasm] + H+ [periplasm] => D-Alanine [cytosol] + H+ [cytosol]
   Genes: WP_047998692.1

33. D-arabinose transport via proton antiport (periplasm)
   H+ [periplasm] + D Arabinose [cytosol] => H+ [cytosol] + D Arabinose [periplasm]
   Genes: WP_047998581.1 or WP_048000699.1

34. 2-dehydro-3-deoxy-D-gluconate transport via proton symport, reversible (periplasm)
   2-Dehydro-3-deoxy-D-gluconate [periplasm] + H+ [periplasm] <=> 2-Dehydro-3-deoxy-D-gluconate [cytosol] + H+ [cytosol]

35. D-serine transport in via proton symport (periplasm)
   H+ [periplasm] + D-Serine [periplasm] => H+ [cytosol] + D-Serine [cytosol]
   Genes: WP_047998692.1

36. Iron (III) transport via ABC system (GTP) (periplasm)
   GTP [cytosol] + H2O [cytosol] + Fe3+ [periplasm] => Fe3+ [cytosol] + GDP [cytosol] + H+ [cytosol] + Phosphate [cytosol]

37. D-galactose transport in via proton symport (periplasm)
   D-Galactose [periplasm] + H+ [periplasm] => D-Galactose [cytosol] + H+ [cytosol]
   Genes: WP_047999153.1 or WP_047999680.1

38. D-gluconate transport via proton symport, reversible (periplasm)
   D-Gluconate [periplasm] + H+ [periplasm] <=> D-Gluconate [cytosol] + H+ [cytosol]
   Genes: WP_047999319.1

39. D-glucose transport in via proton symport (periplasm)
   D-Glucose [periplasm] + H+ [periplasm] => D-Glucose [cytosol] + H+ [cytosol]
   Genes: WP_047999153.1 or WP_047999680.1

40. D-glucuronate transport via proton symport, reversible (periplasm)
   D-Glucuronate [periplasm] + H+ [periplasm] <=> D-Glucuronate [cytosol] + H+ [cytosol]
   Genes: WP_048000448.1

41. Glycerol transport via channel (periplasm)
   Glycerol [cytosol] <=> Glycerol [periplasm]
   Genes: none (spontaneous)

42. Glycine transport in via proton symport (periplasm)
   Glycine [periplasm] + H+ [periplasm] => Glycine [cytosol] + H+ [cytosol]
   Genes: WP_047998692.1

43. H2O transport via diffusion (periplasm)
   H2O [periplasm] <=> H2O [cytosol]
   Genes: WP_048001065.1 (can also be spontaneous)

44. 3-hydroxycinnamic acid transport via proton symport, reversible (periplasm)
   3-hydroxycinnamic acid [periplasm] + H+ [periplasm] <=> 3-hydroxycinnamic acid [cytosol] + H+ [cytosol]
   Genes: WP_048000235.1

45. 3-(3-hydroxyphenyl)propionate transport via proton symport, reversible (periplasm)
   3-(3-hydroxy-phenyl)propionate [periplasm] + H+ [periplasm] <=> 3-(3-hydroxy-phenyl)propionate [cytosol] + H+ [cytosol]
   Genes: WP_048000235.1

46. ICITt kt
   H+ [periplasm] + Isocitrate [periplasm] <=> H+ [cytosol] + Isocitrate [cytosol]
   Genes: WP_047999885.1

47. Lactose transport via proton aniport (periplasm)
   Lactose [cytosol] + H+ [periplasm] => H+ [cytosol] + Lactose [periplasm]
   Genes: WP_048000699.1

48. L-Lyxose transport via proton symport (periplasm)
   H+ [periplasm] + L-Lyxose [periplasm] => H+ [cytosol] + L-Lyxose [cytosol]

49. S-methylmethionine permease (periplasm)
   H+ [periplasm] + S-Methyl-L-methionine [periplasm] => H+ [cytosol] + S-Methyl-L-methionine [cytosol]
   Genes: WP_047998888.1

50. Phosphatidate transport via ABC system (n-C12:0, periplasm)
   ATP [cytosol] + H2O [cytosol] + 1,2-didodecanoyl-sn-glycerol 3-phosphate [cytosol] => ADP [cytosol] + H+ [cytosol] + Phosphate [cytosol] + 1,2-didodecanoyl-sn-glycerol 3-phosphate [periplasm]
   Genes: WP_048000209.1 or WP_048000536.1 or WP_048000571.1

51. Phosphatidate transport via ABC system (n-C14:0, periplasm)
   ATP [cytosol] + H2O [cytosol] + 1,2-ditetradecanoyl-sn-glycerol 3-phosphate [cytosol] => ADP [cytosol] + H+ [cytosol] + Phosphate [cytosol] + 1,2-ditetradecanoyl-sn-glycerol 3-phosphate [periplasm]
   Genes: WP_048000209.1 or WP_048000536.1 or WP_048000571.1

52. Phosphatidate transport via ABC system (n-C14:1, periplasm)
   ATP [cytosol] + H2O [cytosol] + 1,2-ditetradec-7-enoyl-sn-glycerol 3-phosphate [cytosol] => ADP [cytosol] + H+ [cytosol] + Phosphate [cytosol] + 1,2-ditetradec-7-enoyl-sn-glycerol 3-phosphate [periplasm]
   Genes: WP_048000209.1 or WP_048000536.1 or WP_048000571.1

53. Phosphatidate transport via ABC system (n-C16:0, periplasm)
   ATP [cytosol] + H2O [cytosol] + 1,2-dihexadecanoyl-sn-glycerol 3-phosphate [cytosol] => ADP [cytosol] + H+ [cytosol] + Phosphate [cytosol] + 1,2-dihexadecanoyl-sn-glycerol 3-phosphate [periplasm]
   Genes: WP_048000209.1 or WP_048000536.1 or WP_048000571.1

54. Phosphatidate transport via ABC system (n-C16:1, periplasm)
   ATP [cytosol] + H2O [cytosol] + 1,2-dihexadec-9-enoyl-sn-glycerol 3-phosphate [cytosol] => ADP [cytosol] + H+ [cytosol] + Phosphate [cytosol] + 1,2-dihexadec-9-enoyl-sn-glycerol 3-phosphate [periplasm]
   Genes: WP_048000209.1 or WP_048000536.1 or WP_048000571.1

55. Phosphatidate transport via ABC system (n-C18:0, periplasm)
   ATP [cytosol] + H2O [cytosol] + 1,2-dioctadecanoyl-sn-glycerol 3-phosphate [cytosol] => ADP [cytosol] + H+ [cytosol] + Phosphate [cytosol] + 1,2-dioctadecanoyl-sn-glycerol 3-phosphate [periplasm]
   Genes: WP_048000209.1 or WP_048000536.1 or WP_048000571.1

56. Phosphatidate transport via ABC system (n-C18:1, periplasm)
   ATP [cytosol] + H2O [cytosol] + 1,2-dioctadec-11-enoyl-sn-glycerol 3-phosphate [cytosol] => ADP [cytosol] + H+ [cytosol] + Phosphate [cytosol] + 1,2-dioctadec-11-enoyl-sn-glycerol 3-phosphate [periplasm]
   Genes: WP_048000209.1 or WP_048000536.1 or WP_048000571.1

57. Phosphatidylethanolamine transport via ABC system (n-C12:0, periplasm)
   ATP [cytosol] + H2O [cytosol] + Phosphatidylethanolamine (didodecanoyl, n-C12:0) [cytosol] => ADP [cytosol] + H+ [cytosol] + Phosphate [cytosol] + Phosphatidylethanolamine (didodecanoyl, n-C12:0) [periplasm]
   Genes: WP_048000209.1 or WP_048000481.1 or WP_048000536.1 or WP_048000571.1

58. Phosphatidylethanolamine transport via ABC system (n-C14:0, periplasm)
   ATP [cytosol] + H2O [cytosol] + Phosphatidylethanolamine (ditetradecanoyl, n-C14:0) [cytosol] => ADP [cytosol] + H+ [cytosol] + Phosphate [cytosol] + Phosphatidylethanolamine (ditetradecanoyl, n-C14:0) [periplasm]
   Genes: WP_048000209.1 or WP_048000536.1 or WP_048000571.1

59. Phosphatidylethanolamine transport via ABC system (n-C14:1, periplasm)
   ATP [cytosol] + H2O [cytosol] + Phosphatidylethanolamine (ditetradec-7-enoyl, n-C14:1) [cytosol] => ADP [cytosol] + H+ [cytosol] + Phosphate [cytosol] + Phosphatidylethanolamine (ditetradec-7-enoyl, n-C14:1) [periplasm]
   Genes: WP_048000209.1 or WP_048000536.1 or WP_048000571.1

60. Phosphatidylethanolamine transport via ABC system (n-C16:0, periplasm)
   ATP [cytosol] + H2O [cytosol] + Phosphatidylethanolamine (dihexadecanoyl, n-C16:0) [cytosol] => ADP [cytosol] + H+ [cytosol] + Phosphate [cytosol] + Phosphatidylethanolamine (dihexadecanoyl, n-C16:0) [periplasm]
   Genes: WP_048000209.1 or WP_048000481.1 or WP_048000536.1 or WP_048000571.1

61. Phosphatidylethanolamine transport via ABC system (n-C16:1, periplasm)
   ATP [cytosol] + H2O [cytosol] + Phosphatidylethanolamine (dihexadec-9enoyl, n-C16:1) [cytosol] => ADP [cytosol] + H+ [cytosol] + Phosphate [cytosol] + Phosphatidylethanolamine (dihexadec-9enoyl, n-C16:1) [periplasm]
   Genes: WP_048000209.1 or WP_048000481.1 or WP_048000536.1 or WP_048000571.1

62. Phosphatidylethanolamine transport via ABC system (n-C18:0, periplasm)
   ATP [cytosol] + H2O [cytosol] + Phosphatidylethanolamine (dioctadecanoyl, n-C18:0) [cytosol] => ADP [cytosol] + H+ [cytosol] + Phosphate [cytosol] + Phosphatidylethanolamine (dioctadecanoyl, n-C18:0) [periplasm]
   Genes: WP_048000209.1 or WP_048000481.1 or WP_048000536.1 or WP_048000571.1

63. Phosphatidylethanolamine transport via ABC system (n-C18:1, periplasm)
   ATP [cytosol] + H2O [cytosol] + Phosphatidylethanolamine (dioctadec-11-enoyl, n-C18:1) [cytosol] => ADP [cytosol] + H+ [cytosol] + Phosphate [cytosol] + Phosphatidylethanolamine (dioctadec-11-enoyl, n-C18:1) [periplasm]
   Genes: WP_048000209.1 or WP_048000481.1 or WP_048000536.1 or WP_048000571.1

64. Phosphatidylglycerol transport via ABC system (n-C12:0, periplasm)
   ATP [cytosol] + H2O [cytosol] + Phosphatidylglycerol (didodecanoyl, n-C12:0) [cytosol] => ADP [cytosol] + H+ [cytosol] + Phosphate [cytosol] + Phosphatidylglycerol (didodecanoyl, n-C12:0) [periplasm]
   Genes: WP_048000209.1 or WP_048000536.1 or WP_048000571.1

65. Phosphatidylglycerol transport via ABC system (n-C14:0, periplasm)
   ATP [cytosol] + H2O [cytosol] + Phosphatidylglycerol (ditetradecanoyl, n-C14:0) [cytosol] => ADP [cytosol] + H+ [cytosol] + Phosphate [cytosol] + Phosphatidylglycerol (ditetradecanoyl, n-C14:0) [periplasm]
   Genes: WP_048000209.1 or WP_048000536.1 or WP_048000571.1

66. Phosphatidylglycerol transport via ABC system (n-C14:1, periplasm)
   ATP [cytosol] + H2O [cytosol] + Phosphatidylglycerol (ditetradec-7-enoyl, n-C14:1) [cytosol] => ADP [cytosol] + H+ [cytosol] + Phosphate [cytosol] + Phosphatidylglycerol (ditetradec-7-enoyl, n-C14:1) [periplasm]
   Genes: WP_048000209.1 or WP_048000536.1 or WP_048000571.1

67. Phosphatidylglycerol transport via ABC system (n-C16:0, periplasm)
   ATP [cytosol] + H2O [cytosol] + Phosphatidylglycerol (dihexadecanoyl, n-C16:0) [cytosol] => ADP [cytosol] + H+ [cytosol] + Phosphate [cytosol] + Phosphatidylglycerol (dihexadecanoyl, n-C16:0) [periplasm]
   Genes: WP_048000209.1 or WP_048000536.1 or WP_048000571.1

68. Phosphatidylglycerol transport via ABC system (n-C16:1, periplasm)
   ATP [cytosol] + H2O [cytosol] + Phosphatidylglycerol (dihexadec-9-enoyl, n-C16:1) [cytosol] => ADP [cytosol] + H+ [cytosol] + Phosphate [cytosol] + Phosphatidylglycerol (dihexadec-9-enoyl, n-C16:1) [periplasm]
   Genes: WP_048000209.1 or WP_048000536.1 or WP_048000571.1

69. Phosphatidylglycerol transport via ABC system (n-C18:0, periplasm)
   ATP [cytosol] + H2O [cytosol] + Phosphatidylglycerol (dioctadecanoyl, n-C18:0) [cytosol] => ADP [cytosol] + H+ [cytosol] + Phosphate [cytosol] + Phosphatidylglycerol (dioctadecanoyl, n-C18:0) [periplasm]
   Genes: WP_048000209.1 or WP_048000536.1 or WP_048000571.1

70. Phosphatidylglycerol transport via ABC system (n-C18:1, periplasm)
   ATP [cytosol] + H2O [cytosol] + Phosphatidylglycerol (dioctadec-11-enoyl, n-C18:1) [cytosol] => ADP [cytosol] + H+ [cytosol] + Phosphate [cytosol] + Phosphatidylglycerol (dioctadec-11-enoyl, n-C18:1) [periplasm]
   Genes: WP_048000209.1 or WP_048000536.1 or WP_048000571.1

71. Phosphatidylglycerophosphate transport via ABC system (n-C12:0, periplasm)
   ATP [cytosol] + H2O [cytosol] + Phosphatidylglycerophosphate (didodecanoyl, n-C12:0) [cytosol] => ADP [cytosol] + H+ [cytosol] + Phosphate [cytosol] + Phosphatidylglycerophosphate (didodecanoyl, n-C12:0) [periplasm]
   Genes: WP_048000209.1 or WP_048000481.1 or WP_048000536.1 or WP_048000571.1

72. Phosphatidylglycerophosphate transport via ABC system (n-C14:0, periplasm)
   ATP [cytosol] + H2O [cytosol] + Phosphatidylglycerophosphate (ditetradecanoyl, n-C14:0) [cytosol] => ADP [cytosol] + H+ [cytosol] + Phosphate [cytosol] + Phosphatidylglycerophosphate (ditetradecanoyl, n-C14:0) [periplasm]
   Genes: WP_048000209.1 or WP_048000536.1 or WP_048000571.1

73. Phosphatidylglycerophosphate transport via ABC system (n-C16:0, periplasm)
   ATP [cytosol] + H2O [cytosol] + Phosphatidylglycerophosphate (dihexadecanoyl, n-C16:0) [cytosol] => ADP [cytosol] + H+ [cytosol] + Phosphate [cytosol] + Phosphatidylglycerophosphate (dihexadecanoyl, n-C16:0) [periplasm]
   Genes: WP_048000209.1 or WP_048000481.1 or WP_048000536.1 or WP_048000571.1

74. Phosphatidylglycerophosphate transport via ABC system (n-C16:1, periplasm)
   ATP [cytosol] + H2O [cytosol] + Phosphatidylglycerophosphate (dihexadec-9-enoyl, n-C16:1) [cytosol] => ADP [cytosol] + H+ [cytosol] + Phosphate [cytosol] + Phosphatidylglycerophosphate (dihexadec-9-enoyl, n-C16:1) [periplasm]
   Genes: WP_048000209.1 or WP_048000481.1 or WP_048000536.1 or WP_048000571.1

75. Phosphatidylglycerophosphate transport via ABC system (n-C18:0, periplasm)
   ATP [cytosol] + H2O [cytosol] + Phosphatidylglycerophosphate (dioctadecanoyl, n-C18:0) [cytosol] => ADP [cytosol] + H+ [cytosol] + Phosphate [cytosol] + Phosphatidylglycerophosphate (dioctadecanoyl, n-C18:0) [periplasm]
   Genes: WP_048000209.1 or WP_048000481.1 or WP_048000536.1 or WP_048000571.1

76. Phosphatidylglycerophosphate transport via ABC system (n-C18:1, periplasm)
   ATP [cytosol] + H2O [cytosol] + Phosphatidylglycerophosphate (dioctadec-11-enoyl, n-C18:1) [cytosol] => ADP [cytosol] + H+ [cytosol] + Phosphate [cytosol] + Phosphatidylglycerophosphate (dioctadec-11-enoyl, n-C18:1) [periplasm]
   Genes: WP_048000209.1 or WP_048000481.1 or WP_048000536.1 or WP_048000571.1

77. Quinate transport (periplasm)
   Quinate [periplasm] <=> Quinate [cytosol]

78. L-serine reversible transport via proton symport (periplasm)
   H+ [periplasm] + L-Serine [periplasm] <=> H+ [cytosol] + L-Serine [cytosol]
   Genes: WP_047998837.1

79. L-tyrosine reversible transport via proton symport (periplasm)
   H+ [periplasm] + L-Tyrosine [periplasm] <=> H+ [cytosol] + L-Tyrosine [cytosol]
   Genes: WP_053072642.1

80. L-arginine transport via ABC system (periplasm), EC 3.6.3.21
   ATP [cytosol] + H2O [cytosol] + L-Arginine [periplasm] => ADP [cytosol] + L-Arginine [cytosol] + H+ [cytosol] + Phosphate [cytosol]

81. L-arginine transport out via proton antiport (cytoplasm to periplasm)
   L-Arginine [cytosol] + H+ [periplasm] => H+ [cytosol] + L-Arginine [periplasm]
   Genes: WP_048000598.1

82. Glutathione export via ABC system (cytoplasm to periplasm)
   ATP [cytosol] + Reduced glutathione [cytosol] + H2O [cytosol] => ADP [cytosol] + H+ [cytosol] + Phosphate [cytosol] + Reduced glutathione [periplasm]
   Genes: WP_048000480.1

83. Reduced glutathione via ABC system (periplasm)
   ATP [cytosol] + H2O [cytosol] + Reduced glutathione [periplasm] => ADP [cytosol] + Reduced glutathione [cytosol] + H+ [cytosol] + Phosphate [cytosol]

84. L-lysine transport in via proton symport (periplasm)
   H+ [periplasm] + L-Lysine [periplasm] => H+ [cytosol] + L-Lysine [cytosol]
   Genes: WP_047999164.1

85. L-lysine transport out via proton antiport (cytoplasm to periplasm)
   L-Lysine [cytosol] + H+ [periplasm] => H+ [cytosol] + L-Lysine [periplasm]
   Genes: WP_048000598.1

86. Melibiose transport in via symport (periplasm)
   H+ [periplasm] + Melibiose [periplasm] => H+ [cytosol] + Melibiose [cytosol]
   Genes: WP_047998524.1

87. Melibiose transport in via antiport (periplasm)
   Melibiose [cytosol] + H+ [periplasm] => H+ [cytosol] + Melibiose [periplasm]
   Genes: WP_048000699.1

88. Spermidine transport via ABC system (periplasm), EC 3.6.3.31
   ATP [cytosol] + H2O [cytosol] + Spermidine [periplasm] => ADP [cytosol] + H+ [cytosol] + Phosphate [cytosol] + Spermidine [cytosol]

89. Spermidine transport out via proton antiport (periplasm)
   Spermidine [cytosol] + H+ [periplasm] => H+ [cytosol] + Spermidine [periplasm]
   Genes: WP_048000844.1 and WP_048000845.1

Genes: WP_048000235.1, WP_047998894.1, WP_047998692.1, WP_048000699.1, WP_048000598.1, WP_047998695.1, WP_047999248.1, WP_021732342.1, WP_047998808.1, WP_047999332.1, WP_048000415.1, WP_048000559.1, WP_047999885.1, WP_047998581.1, WP_047999153.1, WP_047999680.1, WP_047999319.1, WP_048000448.1, WP_048000480.1, WP_048001065.1, WP_047999164.1, WP_047998524.1, WP_047998888.1, WP_048000209.1, WP_048000536.1, WP_048000571.1, WP_048000481.1, WP_047998837.1, WP_048000844.1, WP_048000845.1, WP_053072642.1